AGORA2 Elusimicrobium minutum Pei191: Peptide metabolism
Organism: Elusimicrobium minutum Pei191
18 reactions and 3 genes.

1. Hydrolysis of L-alanyl-L-aspartate (ALAASP1c), EC 3.4.11.23
   L-alanyl-L-aspartate + H2O <-> L-alanine + L-aspartate  (cytosol)
   Genes: EMIN_RS07100 or (EMIN_RS08225 or EMIN_RS03775)

2. Hydrolysis of L-alanyl-L-glutamine (ALAGLN1c), EC 3.4.11.23
   L-alanyl-L-glutamine + H2O <-> L-alanine + L-glutamine  (cytosol)
   Genes: EMIN_RS07100 or (EMIN_RS03775 or EMIN_RS08225)

3. Hydrolysis of L-alanyl-L-glutamate (ALAGLU1c), EC 3.4.11.23
   L-alanyl-L-glutamate + H2O <-> L-alanine + L-glutamate  (cytosol)
   Genes: EMIN_RS07100 or (EMIN_RS08225 or EMIN_RS03775)

4. Hydrolysis of L-alanylglycine (ALAGLY1c), EC 3.4.11.23
   L-alanylglycine + H2O <-> L-alanine + Glycine  (cytosol)
   Genes: EMIN_RS07100 or (EMIN_RS08225 or EMIN_RS03775)

5. Hydrolysis of L-alanyl-L-histidine (ALAHIS1c), EC 3.4.11.23
   L-alanyl-L-histidine + H2O <-> L-alanine + L-histidine  (cytosol)
   Genes: EMIN_RS07100 or (EMIN_RS03775 or EMIN_RS08225)

6. Hydrolysis of L-alanyl-L-leucine (ALALEU1c), EC 3.4.11.23
   L-alanyl-L-leucine + H2O <-> L-alanine + L-leucine  (cytosol)
   Genes: EMIN_RS07100 or (EMIN_RS03775 or EMIN_RS08225)

7. Hydrolysis of L-alanyl-L-threonine (ALATHR1c), EC 3.4.11.23
   L-alanyl-L-threonine + H2O <-> L-alanine + L-threonine  (cytosol)
   Genes: EMIN_RS07100 or (EMIN_RS03775 or EMIN_RS08225)

8. Hydrolysis of L-methionyl-L-alanine (METALA1c), EC 3.4.11.23
   H2O + L-methionyl-L-alanine <-> L-alanine + L-methionine  (cytosol)
   Genes: EMIN_RS07100 or (EMIN_RS08225 or EMIN_RS03775)

9. Hydrolysis of Glycyl-L-methionine (GLYMET1c), EC 3.4.11.23
   Glycyl-L-methionine + H2O <-> Glycine + L-methionine  (cytosol)
   Genes: EMIN_RS07100 or (EMIN_RS03775 or EMIN_RS08225)

10. Hydrolysis of Glycyl-L-asparagine (GLYASN1c), EC 3.4.11.23
   Glycyl-L-asparagine + H2O <-> L-asparagine + Glycine  (cytosol)
   Genes: EMIN_RS07100 or (EMIN_RS03775 or EMIN_RS08225)

11. Hydrolysis of Glycyl-L-aspartate (GLYASP1c), EC 3.4.11.23
   Glycyl-L-aspartate + H2O <-> L-aspartate + Glycine  (cytosol)
   Genes: EMIN_RS07100 or (EMIN_RS03775 or EMIN_RS08225)

12. Hydrolysis of Glycyl-L-glutamine (GLYGLN1c), EC 3.4.11.23
   Glycyl-L-glutamine + H2O <-> L-glutamine + Glycine  (cytosol)
   Genes: EMIN_RS07100 or (EMIN_RS03775 or EMIN_RS08225)

13. Hydrolysis of Glycyl-L-glutamate (GLYGLU1c), EC 3.4.11.23
   Glycyl-L-glutamate + H2O <-> L-glutamate + Glycine  (cytosol)
   Genes: EMIN_RS07100 or (EMIN_RS03775 or EMIN_RS08225)

14. Hydrolysis of Glycylleucine (GLYLEUHYDROc), EC 3.4.11.2
   Glycylleucine + H2O <-> Glycine + L-leucine  (cytosol)
   Genes: EMIN_RS07100 or (EMIN_RS08225 or EMIN_RS03775)

15. Hydrolysis of Glycylphenylalanine (GLYPHEHYc), EC 3.4.11.2
   Glycylphenylalanine + H2O <-> Glycine + L-phenylalanine  (cytosol)
   Genes: EMIN_RS07100 or (EMIN_RS03775 or EMIN_RS08225)

16. Hydrolysis of Prolylglycine (GLYPROPRO1c), EC 3.4.13.18
   Glycylproline + H2O <-> Glycine + L-proline  (cytosol)
   Genes: EMIN_RS07100 or (EMIN_RS03775 or EMIN_RS08225)

17. Hydrolysis of Glycyl-L-tyrosine (GLYTYR1c), EC 3.4.11.23
   Glycyl-L-tyrosine + H2O <-> Glycine + L-tyrosine  (cytosol)
   Genes: EMIN_RS07100 or (EMIN_RS08225 or EMIN_RS03775)

18. Gly-Cys aminopeptidase (AMPTASEGC)
   Gly-Cys + H2O -> L-cysteine + Glycine  (cytosol)
   Genes: EMIN_RS07100 or (EMIN_RS03775 or EMIN_RS08225)